Glycogen biosynthesis in Rhodococcus pyridinivorans

Class: Glycan biosynthesis. Proteins placed by automatic annotation (unreviewed entries).

Member: glucose-1-phosphate adenylyltransferase (EC 2.7.7.27). Genes: glgC (INP59_06565, A0A7T7RPK5)
  alpha-D-glucose 1-phosphate + ATP + H(+) = ADP-alpha-D-glucose + diphosphate [RHEA:12120]
Member: maltokinase (EC 2.7.1.175). Genes: INP59_04085 (A0A7T7RP17)
  D-maltose + ATP = alpha-maltose 1-phosphate + ADP + H(+) [RHEA:31915]
Other members. Genes: glgB (INP59_08265, A0A7M2XUY4)
